(R)-mevalonate degradation in Caldithrix abyssi DSM 13497

Class: Metabolic intermediate metabolism. Proteins placed by automatic annotation (unreviewed entries).

Sub-pathway: (S)-3-hydroxy-3-methylglutaryl-CoA from (R)-mevalonate
Step 1 of 1: hydroxymethylglutaryl-CoA reductase (EC 1.1.1.88). Genes: Calab_1281 (H1XYN7)
  (R)-mevalonate + 2 NAD(+) + CoA = (3S)-3-hydroxy-3-methylglutaryl-CoA + 2 NADH + 2 H(+) [RHEA:14833]
